Protoporphyrin-IX biosynthesis in Bacillus salacetis

Class: Porphyrin-containing compound metabolism. Proteins placed by automatic annotation (unreviewed entries).

Sub-pathway: 5-aminolevulinate from L-glutamyl-tRNA(Glu)
Step 1 of 2: glutamyl-tRNA reductase (EC 1.2.1.70). Genes: hemA (D3H55_03915, A0A3A1R8Q6)
  (S)-4-amino-5-oxopentanoate + tRNA(Glu) + NADP(+) = L-glutamyl-tRNA(Glu) + NADPH + H(+) [RHEA:12344]
Step 2 of 2: glutamate-1-semialdehyde 2,1-aminomutase (EC 5.4.3.8). Genes: hemL (D3H55_13795, A0A3A1QW25), hemL (D3H55_03890, A0A3A1R4R8)
  (S)-4-amino-5-oxopentanoate = 5-aminolevulinate [RHEA:14265]

Sub-pathway: coproporphyrinogen-III from 5-aminolevulinate
Step 1 of 4: porphobilinogen synthase (EC 4.2.1.24). Genes: D3H55_03895 (A0A3A1R551)
  2 5-aminolevulinate = porphobilinogen + 2 H2O + H(+) [RHEA:24064]
Step 3 of 4: uroporphyrinogen-III synthase (EC 4.2.1.75). Genes: D3H55_03900 (A0A3A1R9S7)
  hydroxymethylbilane = uroporphyrinogen III + H2O [RHEA:18965]
Step 4 of 4: uroporphyrinogen decarboxylase (EC 4.1.1.37). Genes: hemE (D3H55_08105, A0A3A1R5W2)
  uroporphyrinogen III + 4 H(+) = coproporphyrinogen III + 4 CO2 [RHEA:19865]
